Organism: Lupinus albus
Source: MapMan bin assignment (PLAZA 5.0)

Genes assigned to this bin (29):
Lalb_Chr23g0272601, Lalb_Chr04g0260721, Lalb_Chr09g0320931, Lalb_Chr05g0211781, Lalb_Chr00c02g0404021, Lalb_Chr18g0056541, Lalb_Chr10g0103451, Lalb_Chr05g0226701, Lalb_Chr23g0266891, Lalb_Chr19g0136011, Lalb_Chr08g0238371, Lalb_Chr11g0065711, Lalb_Chr02g0148221, Lalb_Chr19g0139361, Lalb_Chr05g0226521, Lalb_Chr20g0118801, Lalb_Chr21g0305151, Lalb_Chr04g0252161, Lalb_Chr24g0393261, Lalb_Chr06g0161261, Lalb_Chr05g0213191, Lalb_Chr18g0045651, Lalb_Chr11g0068421, Lalb_Chr14g0375841, Lalb_Chr12g0208651,
Lalb_Chr07g0184411, Lalb_Chr08g0245701, Lalb_Chr10g0101991, Lalb_Chr16g0390041

MapMan bin: Protein modification > phosphorylation > STE protein kinase superfamily > protein kinase (MAP3K-MEKK)
Identifier: 18.4.2.2
Parent bin: Protein modification > phosphorylation > STE protein kinase superfamily
